Tetrahydrofolate biosynthesis II

Organism: Triticum timopheevii subsp. timopheevii
Source: Plant Reactome R-TTI-1119523; GO: tetrahydrofolate biosynthetic process (GO:0046654)

Inferred computationally, by protein orthology, from the curated rice pathway; names of forms and residue numbers follow that pathway's proteins.

Parent pathway: Cofactor biosyntheses

Steps, following the curated links (steps without a link are placed after those that make their inputs):

Step 1: dihydroneopterin aldolase
dihydroneopterin -> glycolaldehyde + 6-hydroxymethyl-dihydropterin
Takes place in: cytosol
Enzyme or catalyst: Homologues of dihydroneopterin aldolase (LOC_OS08G44210.1), dihydroneopterin aldolase activity (EC 4.1.2.25)
Where:
  dihydroneopterin = 7,8-dihydroneopterin
  Homologues of dihydroneopterin aldolase (LOC_OS08G44210.1) = any of Tritim_EIv0.3_1428560, Tritim_EIv0.3_0011380, Tritim_EIv0.3_1178930, Tritim_EIv0.3_1178870, Tritim_EIv0.3_1567040
Next: step 2

Step 2: 2-amino-4-hydroxy-6-hydroxymethyldihydropteridine pyrophosphokinase
6-hydroxymethyl-dihydropterin + ATP -> 2-amino-4-hydroxy-6-hydroxymethyl-7,8-dihydropteridine diphosphate + AMP
Takes place in: cytosol
Enzyme or catalyst: 2-amino-4-hydroxy-6-hydroxymethyldihydropteridine diphosphokinase, 2-amino-4-hydroxy-6-hydroxymethyldihydropteridine diphosphokinase activity (EC 2.7.6.3)
Where:
  2-amino-4-hydroxy-6-hydroxymethyl-7,8-dihydropteridine diphosphate = (2-amino-4-hydroxy-7,8-dihydropteridin-6-yl)methyl trihydrogen diphosphate
  2-amino-4-hydroxy-6-hydroxymethyldihydropteridine diphosphokinase = any of Homologues of folic acid synthesis protein (LOC_OS07G42632.1), Homologues of OsFBX395 - F-box domain containing protein (LOC_OS11G03680.1)
  Homologues of folic acid synthesis protein (LOC_OS07G42632.1) = any of Tritim_EIv0.3_0221520, Tritim_EIv0.3_0357880
  Homologues of OsFBX395 - F-box domain containing protein (LOC_OS11G03680.1) = any of Tritim_EIv0.3_0878130, Tritim_EIv0.3_0169650, Tritim_EIv0.3_0878140, Tritim_EIv0.3_1293220, Tritim_EIv0.3_0743070
Next: step 3

Step 3: Dihydropteroate synthase
ABENZ + 2-amino-4-hydroxy-6-hydroxymethyl-7,8-dihydropteridine diphosphate -> 7,8-dihydropteroate + PPi
Takes place in: cytosol
Enzyme or catalyst: dihydropteroate synthase, dihydropteroate synthase activity (EC 2.5.1.15)
Where:
  ABENZ = 4-aminobenzoic acid
  7,8-dihydropteroate = 7,8-dihydropteroic acid
  dihydropteroate synthase = any of Homologues of folic acid synthesis protein (LOC_OS07G42632.1), Homologues of vacuolar protein-sorting protein bro1 (LOC_OS10G35250.1)
  Homologues of vacuolar protein-sorting protein bro1 (LOC_OS10G35250.1) = any of Tritim_EIv0.3_0040580, Tritim_EIv0.3_0125500

Step 4: dihydrofolate reductase
DHF + NADPH + H+ -> NADP+ + THF
Takes place in: cytosol
Enzyme or catalyst: Homologues of bifunctional dihydrofolate reductase-thymidylate synthase (LOC_OS12G26060.1), dihydrofolate reductase activity (EC 1.5.1.3)
Where:
  DHF = dihydrofolate(2-)
  THF = (6S)-5,6,7,8-tetrahydrofolate(2-)
  Homologues of bifunctional dihydrofolate reductase-thymidylate synthase (LOC_OS12G26060.1) = any of Tritim_EIv0.3_0299210, Tritim_EIv0.3_0434690
Next: step 6, step 5
Leads on, in another pathway, to: Glycine hydroxymethyltransferase (in Glycine biosynthesis I); Glycine hydroxymethyltransferase II (in Folate polyglutamylation I)

Step 5: tetrahydrofolate synthase
ATP + L-Glu + THF -> ADP + Pi + THF-L-glutamate
Takes place in: cytosol
Enzyme or catalyst: tetrahydrofolate synthase, tetrahydrofolylpolyglutamate synthase activity (EC 6.3.2.17)
Where:
  L-Glu = L-glutamate(1-)
  THF-L-glutamate = 5,6,7,8-tetrahydrofolyl-L-glutamic acid
  tetrahydrofolate synthase = any of Homologues of folylpolyglutamate synthetase (LOC_OS10G35940.1), Homologues of folylpolyglutamate synthase (LOC_OS03G02030.1), Homologues of Mur ligase family protein (LOC_OS10G40130.1)
  Homologues of folylpolyglutamate synthetase (LOC_OS10G35940.1) = any of Tritim_EIv0.3_0127680, Tritim_EIv0.3_0042480
  Homologues of folylpolyglutamate synthase (LOC_OS03G02030.1) = any of Tritim_EIv0.3_0912800, Tritim_EIv0.3_1031520
  Homologues of Mur ligase family protein (LOC_OS10G40130.1) = any of Tritim_EIv0.3_0049920, Tritim_EIv0.3_0134360

Step 6: folylpolyglutamate synthetase
ATP + a tetrahydrofolate polyglutamate + L-Glu -> ADP + Pi + a tetrahydrofolate polyglutamate
Takes place in: cytosol
Enzyme or catalyst: tetrahydrofolate synthase, tetrahydrofolylpolyglutamate synthase activity (EC 6.3.2.17)
Follows, from another pathway: Glycine hydroxymethyltransferase (in Glycine biosynthesis I)

Step 7: an N10-formyl-tetrahydrofolate+ADP+phosphate->a tetrahydrofolate polyglutamate+ATP+formate
an N10-formyl-tetrahydrofolate + ADP + Pi -> a tetrahydrofolate polyglutamate + ATP + HCOOH
Takes place in: cytosol
Enzyme or catalyst: Homologues of formate--tetrahydrofolate ligase (LOC_OS09G27420.1)
Where:
  HCOOH = formate
  Homologues of formate--tetrahydrofolate ligase (LOC_OS09G27420.1) = any of Tritim_EIv0.3_0967910, Tritim_EIv0.3_1089220

Genes (24): Tritim_EIv0.3_0011380, Tritim_EIv0.3_0040580, Tritim_EIv0.3_0042480, Tritim_EIv0.3_0049920, Tritim_EIv0.3_0125500, Tritim_EIv0.3_0127680, Tritim_EIv0.3_0134360, Tritim_EIv0.3_0169650, Tritim_EIv0.3_0221520, Tritim_EIv0.3_0299210, Tritim_EIv0.3_0357880, Tritim_EIv0.3_0434690, Tritim_EIv0.3_0743070, Tritim_EIv0.3_0878130, Tritim_EIv0.3_0878140, Tritim_EIv0.3_0912800, Tritim_EIv0.3_0967910, Tritim_EIv0.3_1031520, Tritim_EIv0.3_1089220, Tritim_EIv0.3_1178870, Tritim_EIv0.3_1178930, Tritim_EIv0.3_1293220, Tritim_EIv0.3_1428560, Tritim_EIv0.3_1567040